# Multi-process regulation > SnRK1-kinase regulatory system > SnRK1 protein kinase complex

Organism: Chara braunii
Source: MapMan bin assignment (PLAZA 5.0)

Multi-process regulation > SnRK1-kinase regulatory system > SnRK1 protein kinase complex > catalytic subunit alpha (1):
CBR_g19224

Multi-process regulation > SnRK1-kinase regulatory system > SnRK1 protein kinase complex > regulatory subunit beta (1):
CBR_g4892

Multi-process regulation > SnRK1-kinase regulatory system > SnRK1 protein kinase complex > regulatory subunit gamma (1):
CBR_g22419

Multi-process regulation > SnRK1-kinase regulatory system > SnRK1 protein kinase complex > regulatory subunit betagamma (1):
CBR_g22060

Identifier: 27.3.1
Parent bin: Multi-process regulation > SnRK1-kinase regulatory system
Child terms with annotated genes: Multi-process regulation > SnRK1-kinase regulatory system > SnRK1 protein kinase complex > catalytic subunit alpha (1); Multi-process regulation > SnRK1-kinase regulatory system > SnRK1 protein kinase complex > regulatory subunit beta (1); Multi-process regulation > SnRK1-kinase regulatory system > SnRK1 protein kinase complex > regulatory subunit gamma (1); Multi-process regulation > SnRK1-kinase regulatory system > SnRK1 protein kinase complex > regulatory subunit betagamma (1)
